Organism: Eucalyptus grandis
Source: MapMan bin assignment (PLAZA 5.0)

Genes assigned to this bin (3):
- LOC104426641 (protein NETWORKED 1D)
- LOC104456962 (protein NETWORKED 1D)
- LOC104414765 (protein NETWORKED 1A)

MapMan bin: Cytoskeleton organisation > microfilament network > actin-membrane compartment interaction > NET-type actin-membrane nexus protein families > actin-binding protein (NET1)
Identifier: 20.2.5.1.1
Parent bin: Cytoskeleton organisation > microfilament network > actin-membrane compartment interaction > NET-type actin-membrane nexus protein families
